Riboflavin metabolism - Photobacterium atrarenae
KEGG pathway pate00740
Organism: Photobacterium atrarenae (Prokaryotes > Bacteria > other Gammaproteobacteria > Photobacterium)
Derived from the reference map by orthology, which does not show that the pathway is active here.
Only part of this genome's gene assignments is listed here.
Class: Metabolism > Metabolism of cofactors and vitamins

Riboflavin biosynthesis, plants and bacteria, GTP => riboflavin/FMN/FAD (module M00125, complete in this genome)
Step 1: GTP => 2,5-Diamino-6-(5-phospho-D-ribosylamino)pyrimidin-4(3H)-one. GTP + 4 H2O <=> Formate + 2,5-Diamino-6-(5-phospho-D-ribosylamino)pyrimidin-4(3H)-one + 2 Orthophosphate (R00425, EC 3.5.4.25). Catalysed by GTP cyclohydrolase II: NNL38_06695, ribA (NNL38_22530); 3,4-dihydroxy 2-butanone 4-phosphate synthase / GTP cyclohydrolase II: ribBA (NNL38_12355).
Step 2: 2,5-Diamino-6-(5-phospho-D-ribosylamino)pyrimidin-4(3H)-one => 5-Amino-6-(5'-phosphoribosylamino)uracil. 2,5-Diamino-6-(5-phospho-D-ribosylamino)pyrimidin-4(3H)-one + H2O <=> 5-Amino-6-(5'-phosphoribosylamino)uracil + Ammonia (R03459, EC 3.5.4.26). Catalysed by diaminohydroxyphosphoribosylaminopyrimidine deaminase / 5-amino-6-(5-phosphoribosylamino)uracil reductase: ribD (NNL38_12365).
Step 3: 5-Amino-6-(5'-phosphoribosylamino)uracil => 5-Amino-6-(5'-phospho-D-ribitylamino)uracil. 5-Amino-6-(5'-phospho-D-ribitylamino)uracil + NADP+ <=> 5-Amino-6-(5'-phosphoribosylamino)uracil + NADPH + H+ (R03458, EC 1.1.1.193). Catalysed by diaminohydroxyphosphoribosylaminopyrimidine deaminase / 5-amino-6-(5-phosphoribosylamino)uracil reductase: ribD.
Step 4: 5-Amino-6-(5'-phospho-D-ribitylamino)uracil => 5-Amino-6-(1-D-ribitylamino)uracil. 5-Amino-6-(5'-phospho-D-ribitylamino)uracil + H2O <=> 5-Amino-6-(1-D-ribitylamino)uracil + Orthophosphate (R07280, EC 3.1.3.104). Catalysed by FMN hydrolase / 5-amino-6-(5-phospho-D-ribitylamino)uracil phosphatase: yigB (NNL38_15540).
Step 5: New starting compound: D-Ribulose 5-phosphate => L-3,4-Dihydroxybutan-2-one 4-phosphate. D-Ribulose 5-phosphate <=> L-3,4-Dihydroxybutan-2-one 4-phosphate + Formate (R07281, EC 4.1.99.12). Catalysed by 3,4-dihydroxy 2-butanone 4-phosphate synthase: ribB (NNL38_24030); 3,4-dihydroxy 2-butanone 4-phosphate synthase / GTP cyclohydrolase II: ribBA.
Step 6: 5-Amino-6-(1-D-ribitylamino)uracil + L-3,4-Dihydroxybutan-2-one 4-phosphate => 6,7-Dimethyl-8-(D-ribityl)lumazine. 5-Amino-6-(1-D-ribitylamino)uracil + L-3,4-Dihydroxybutan-2-one 4-phosphate <=> 6,7-Dimethyl-8-(D-ribityl)lumazine + 2 H2O + Orthophosphate (R04457, EC 2.5.1.78). Catalysed by 6,7-dimethyl-8-ribityllumazine synthase: ribE (NNL38_12350).
Step 7: 6,7-Dimethyl-8-(D-ribityl)lumazine => Riboflavin. 2 6,7-Dimethyl-8-(D-ribityl)lumazine <=> Riboflavin + 5-Amino-6-(1-D-ribitylamino)uracil (R00066, EC 2.5.1.9). Catalysed by riboflavin synthase: NNL38_09345, NNL38_12360, NNL38_20625.
Step 8: Riboflavin => FMN. ATP + Riboflavin <=> ADP + FMN (R00549, EC 2.7.1.26). Catalysed by riboflavin kinase / FMN adenylyltransferase: ribF (NNL38_13205).
Step 9: FMN => FAD. ATP + FMN <=> Diphosphate + FAD (R00161, EC 2.7.7.2). Catalysed by riboflavin kinase / FMN adenylyltransferase: ribF.

Further reactions
- FMN => Riboflavin. FMN + H2O <=> Riboflavin + Orthophosphate (R00548, EC 3.1.3.102). Catalysed by FMN hydrolase / 5-amino-6-(5-phospho-D-ribitylamino)uracil phosphatase: yigB.
- Riboflavin => Reduced riboflavin. Reduced riboflavin + NADP+ <=> Riboflavin + NADPH + H+ (R05707, EC 1.5.1.41). Catalysed by NAD(P)H-flavin reductase: fre (NNL38_00325).
- FMN => Reduced FMN. Reduced FMN + NAD+ <=> FMN + NADH + H+ (R05705, EC 1.5.1.41). Catalysed by NAD(P)H-flavin reductase: fre.
- Dimethylallyl phosphate + Reduced FMN => Prenylated FMNH2. Dimethylallyl phosphate + Reduced FMN <=> Prenylated FMNH2 + Orthophosphate (R11225, EC 2.5.1.129). Catalysed by flavin prenyltransferase: NNL38_14230.
- Riboflavin => Reduced riboflavin. Reduced riboflavin + NAD+ <=> Riboflavin + NADH + H+ (R09750, EC 1.5.1.41). Catalysed by NAD(P)H-flavin reductase: fre.
- Dimethylallyl diphosphate => Dimethylallyl phosphate. Dimethylallyl diphosphate + H2O <=> Dimethylallyl phosphate + Orthophosphate (R12896, EC 3.6.1.-). Catalysed by ADP-ribose diphosphatase: nudF (NNL38_13855), NNL38_16090.
- Prenol => Dimethylallyl phosphate. Prenol + ATP <=> Dimethylallyl phosphate + ADP (R12897, EC 2.7.1.-). Catalysed by hydroxyethylthiazole kinase: thiM (NNL38_17010).

Modules complete in this genome
- Riboflavin biosynthesis, plants and bacteria, GTP => riboflavin/FMN/FAD (M00125)
